Organism: Glycine max
Source: MapMan bin assignment (MapMan store resource 533)

Genes assigned to this bin (2):
- LOC100812806 (metal tolerance protein C4-like)
- LOC100820261 (metal tolerance protein C4)

MapMan bin: Solute transport > carrier-mediated transport > CDF superfamily > CDF family > metal cation transporter
Identifier: 24.2.9.2.4
Parent bin: Solute transport > carrier-mediated transport > CDF superfamily > CDF family
